Organism: Populus trichocarpa
Source: MapMan bin assignment (PLAZA 5.0)

Phytoene synthase (7):
LOC7464659 LOC7480715 LOC7461370 Potri.004G081466 LOC18097235 LOC18106554 LOC7457714

Phytoene desaturase (2):
- LOC7462030 (15-cis-phytoene desaturase, chloroplastic/chromoplastic)
- LOC7462440 (15-cis-phytoene desaturase, chloroplastic/chromoplastic)

Zeta-carotene isomerase (1):
LOC7466321

Zeta-carotene desaturase (2):
LOC18098943 LOC7473341

Lycopene epsilon cyclase (1):
LOC18100367

Lycopene beta cyclase (4):
LOC18098070 LOC7458943 LOC7478577 LOC7496096

Isomerase (2):
LOC7479491, LOC7488070

MapMan bin: Secondary metabolism > terpenoids > carotenoid biosynthesis > carotenes
Identifier: 9.1.6.1
Parent bin: Secondary metabolism > terpenoids > carotenoid biosynthesis
Child terms with annotated genes: Secondary metabolism > terpenoids > carotenoid biosynthesis > carotenes > phytoene synthase (PSY) (7); Secondary metabolism > terpenoids > carotenoid biosynthesis > carotenes > phytoene desaturase (PDS) (2); Secondary metabolism > terpenoids > carotenoid biosynthesis > carotenes > zeta-carotene isomerase (Z-ISO) (1); Secondary metabolism > terpenoids > carotenoid biosynthesis > carotenes > zeta-carotene desaturase (ZDS) (2); Secondary metabolism > terpenoids > carotenoid biosynthesis > carotenes > lycopene epsilon cyclase (LCY-e) (1); Secondary metabolism > terpenoids > carotenoid biosynthesis > carotenes > lycopene beta cyclase (LCY-b) (4); Secondary metabolism > terpenoids > carotenoid biosynthesis > carotenes > carotenoid isomerase (CrtISO) (2)
